Organism: Nocardioides antri. Proteins placed by automatic annotation (unreviewed entries).

Sub-pathway: 7,8-dihydroneopterin triphosphate from GTP
Step 1 of 1: GTP cyclohydrolase I (EC 3.5.4.16). Genes: folE (F0U47_04965, A0A5B1M7L0)
  GTP + H2O = 7,8-dihydroneopterin 3'-triphosphate + formate + H(+) [RHEA:17473]

Pathway: 7,8-dihydroneopterin triphosphate biosynthesis (cofactor biosynthesis) in Nocardioides antri.
